Prostaglandin biosynthesis in Loxia leucoptera

Class: Lipid metabolism. Proteins placed by automatic annotation (unreviewed entries).

Member: prostaglandin-E synthase (EC 5.3.99.3). Genes: Ptges2 (LOXLEU_R09268, A0A7K9GEK7)
  prostaglandin H2 = prostaglandin E2 [RHEA:12893]
  prostaglandin H2 = (12S)-hydroxy-(5Z,8E,10E)-heptadecatrienoate + malonaldehyde [RHEA:48644]
Member. Genes: Ptgs2 (LOXLEU_R12922, A0A7K9GKU2)
  (9Z,12Z)-octadecadienoate + AH2 + O2 = (9R)-hydroxy-(10E,12Z)-octadecadienoate + A + H2O [RHEA:75447]
  (9Z,12Z)-octadecadienoate + AH2 + O2 = (9S)-hydroxy-(10E,12Z)-octadecadienoate + A + H2O [RHEA:75459]
  (9Z,12Z)-octadecadienoate + AH2 + O2 = (13S)-hydroxy-(9Z,11E)-octadecadienoate + A + H2O [RHEA:75451]
  (9Z,12Z)-octadecadienoate + AH2 + O2 = (13R)-hydroxy-(9Z,11E)-octadecadienoate + A + H2O [RHEA:75455]
Member. Genes: Ptgs1 (LOXLEU_R00445, A0A7K9GRG4)
  (9Z,12Z)-octadecadienoate + AH2 + O2 = (9S)-hydroxy-(10E,12Z)-octadecadienoate + A + H2O [RHEA:75459]
  (9Z,12Z)-octadecadienoate + AH2 + O2 = (13S)-hydroxy-(9Z,11E)-octadecadienoate + A + H2O [RHEA:75451]
  (9Z,12Z)-octadecadienoate + AH2 + O2 = (13R)-hydroxy-(9Z,11E)-octadecadienoate + A + H2O [RHEA:75455]
  (9Z,12Z)-octadecadienoate + AH2 + O2 = (9R)-hydroxy-(10E,12Z)-octadecadienoate + A + H2O [RHEA:75447]
